Target: ENTPD4
Organism: Homo sapiens
Evidence: text mining, prediction, high-throughput screens or automatic expansion of pathway diagrams; not curated as such by hand
Identifier: Q9Y227
Protein name: Ectonucleoside triphosphate diphosphohydrolase 4

Text-mined or predicted regulation:
1. HIF1A (Hypoxia-inducible factor 1-alpha) regulates transcription of ENTPD4 [ARACNe-GTEx, PAZAR, DoRothEA confidence D; PMID 21447827]
2. Transcription factors without a cited paper, each regulates transcription of ENTPD4: BRF2 [ReMap, DoRothEA confidence D]; CEBPA, CTCF, E2F4, EGR1, ESR1, ETS1, FOXA1, FOXP1, GATA2, GATA3, HNF4A, STAT1, TFAP2C [PAZAR, DoRothEA confidence D]